Organism: Paracidovorax avenae ATCC 19860, genome GCF_000176855.2 (Betaproteobacteria); 12 of 14 orthologous groups of one pathway present.

- GlnS, Glutamyl-tRNA synthetase (COG0008; EC 6.1.1.17): ACAV_RS08925 (WP_013594240.1, 479 aa), ACAV_RS11115 (WP_013594673.1, 336 aa), ACAV_RS14040 (WP_013595232.1, 604 aa)
  tRNA(Glu) + L-glutamate + ATP = L-glutamyl-tRNA(Glu) + AMP + diphosphate
- HemA, Glutamyl-tRNA reductase (COG0373; EC 1.2.1.70): ACAV_RS17735 (WP_013595964.1, 432 aa)
  (S)-4-amino-5-oxopentanoate + tRNA(Glu) + NADP(+) = L-glutamyl-tRNA(Glu) + NADPH + H(+)
- HemL, Glutamate-1-semialdehyde aminotransferase (COG0001; EC 5.4.3.8): ACAV_RS04130 (WP_013593318.1, 437 aa), ACAV_RS05150 (WP_013593516.1, 500 aa)
  (S)-4-amino-5-oxopentanoate = 5-aminolevulinate
- HemB, Delta-aminolevulinic acid dehydratase (porphobilinogen synthase) (COG0113; EC 4.2.1.24): ACAV_RS01915 (WP_013592903.1, 335 aa)
  2 5-aminolevulinate = porphobilinogen + 2 H2O + H(+)
- HemC, Porphobilinogen deaminase (COG0181; EC 2.5.1.61): ACAV_RS15675 (WP_013595554.1, 318 aa)
  4 porphobilinogen + H2O = hydroxymethylbilane + 4 NH4(+)
- HemD, Uroporphyrinogen-III synthase (COG1587; EC 4.2.1.75): ACAV_RS15680 (WP_013595555.1, 279 aa)
  hydroxymethylbilane = uroporphyrinogen III + H2O
- HemE, Uroporphyrinogen-III decarboxylase (COG0407; EC 4.1.1.37): ACAV_RS21660 (WP_041828843.1, 376 aa)
  uroporphyrinogen III + 4 H(+) = coproporphyrinogen III + 4 CO2
- HemF, Coproporphyrinogen III oxidase, oxygen-dependent (COG0408; EC 1.3.3.3): ACAV_RS10170 (WP_013594484.1, 323 aa)
  coproporphyrinogen III + O2 + 2 H(+) = protoporphyrinogen IX + 2 CO2 + 2 H2O
- HemN, Coproporphyrinogen III oxidase, SAM-dependent (COG0635; EC 1.3.98.3): ACAV_RS07740 (WP_013594013.1, 460 aa), ACAV_RS17265 (WP_013595875.1, 416 aa)
  coproporphyrinogen III + 2 S-adenosyl-L-methionine = protoporphyrinogen IX + 2 5'-deoxyadenosine + 2 L-methionine + 2 CO2
- HemY, Protoporphyrinogen IX oxidase (COG1232; EC 1.3.3.4): ACAV_RS00395 (WP_013592594.1, 453 aa)
  protoporphyrinogen IX + 3 O2 = protoporphyrin IX + 3 H2O2
- HemJ, Protoporphyrinogen oxidase HemJ (COG1981; EC 1.3.99.-): ACAV_RS01920 (WP_013592904.1, 142 aa)
- HemH, Protoheme ferro-lyase (ferrochelatase) (COG0276; EC 4.99.1.1): ACAV_RS11345 (WP_013594718.1, 354 aa)
Not found in this genome: FldA (COG0716), CysG2 (COG1648)

Pathway or system: Heme biosynthesis.
